# Aminoacyl-tRNA biosynthesis - Candidatus Endomicrobiellum trichonymphae Rs-D17 genomovar Ri2008
KEGG pathway rsd00970
Organism: Candidatus Endomicrobiellum trichonymphae Rs-D17 genomovar Ri2008 (Prokaryotes > Bacteria > Elusimicrobiota > Endomicrobiellum)
Genes are placed on KEGG's reference pathway by orthology. The organism may not use every step.
Only part of this genome's gene assignments is listed here.
Class: Genetic Information Processing > Translation

## Reactions
- L-Tyrosine => L-Tyrosyl-tRNA(Tyr). ATP + L-Tyrosine + tRNA(Tyr) <=> AMP + Diphosphate + L-Tyrosyl-tRNA(Tyr) (R02918, EC 6.1.1.1). Catalysed by tyrosyl-tRNA synthetase: TGRD_304, TGRD_309.
- L-Alanine => L-Alanyl-tRNA. ATP + L-Alanine + tRNA(Ala) <=> AMP + Diphosphate + L-Alanyl-tRNA (R03038, EC 6.1.1.7). Catalysed by alanyl-tRNA synthetase: TGRD_042.
- L-Arginine => L-Arginyl-tRNA(Arg). ATP + L-Arginine + tRNA(Arg) <=> AMP + Diphosphate + L-Arginyl-tRNA(Arg) (R03646, EC 6.1.1.19). Catalysed by arginyl-tRNA synthetase: TGRD_720, TGRD_728.
- L-Asparaginyl-tRNA(Asn) => L-Aspartyl-tRNA(Asn). L-Asparaginyl-tRNA(Asn) + L-Glutamate + Orthophosphate + ADP <=> L-Aspartyl-tRNA(Asn) + L-Glutamine + ATP + H2O (R04212, EC 6.3.5.6). Catalysed by aspartyl-tRNA(Asn)/glutamyl-tRNA(Gln) amidotransferase subunit A: TGRD_129, TGRD_132; aspartyl-tRNA(Asn)/glutamyl-tRNA(Gln) amidotransferase subunit B: TGRD_128, TGRD_131; aspartyl-tRNA(Asn)/glutamyl-tRNA(Gln) amidotransferase subunit C: TGRD_134.
- L-Cysteine => L-Cysteinyl-tRNA(Cys). ATP + L-Cysteine + tRNA(Cys) <=> AMP + Diphosphate + L-Cysteinyl-tRNA(Cys) (R03650, EC 6.1.1.16). Catalysed by cysteinyl-tRNA synthetase: TGRD_681, TGRD_692.
- L-Glutamate => L-Glutamyl-tRNA(Gln). ATP + L-Glutamate + tRNA(Gln) <=> AMP + Diphosphate + L-Glutamyl-tRNA(Gln) (R03651, EC 6.1.1.24). Catalysed by nondiscriminating glutamyl-tRNA synthetase: TGRD_542.
- Glutaminyl-tRNA => L-Glutamyl-tRNA(Gln). Glutaminyl-tRNA + L-Glutamate + Orthophosphate + ADP <=> L-Glutamyl-tRNA(Gln) + L-Glutamine + ATP + H2O (R03905, EC 6.3.5.7). Catalysed by aspartyl-tRNA(Asn)/glutamyl-tRNA(Gln) amidotransferase subunit A: TGRD_129, TGRD_132; aspartyl-tRNA(Asn)/glutamyl-tRNA(Gln) amidotransferase subunit B: TGRD_128, TGRD_131; aspartyl-tRNA(Asn)/glutamyl-tRNA(Gln) amidotransferase subunit C: TGRD_134.
- Glycine => Glycyl-tRNA(Gly). ATP + Glycine + tRNA(Gly) <=> AMP + Diphosphate + Glycyl-tRNA(Gly) (R03654, EC 6.1.1.14). Catalysed by glycyl-tRNA synthetase alpha chain: TGRD_248, TGRD_249; glycyl-tRNA synthetase beta chain: TGRD_250.
- L-Histidine => L-Histidyl-tRNA(His). ATP + L-Histidine + tRNA(His) <=> AMP + Diphosphate + L-Histidyl-tRNA(His) (R03655, EC 6.1.1.21). Catalysed by histidyl-tRNA synthetase: TGRD_537.
- L-Isoleucine => L-Isoleucyl-tRNA(Ile). ATP + L-Isoleucine + tRNA(Ile) <=> AMP + Diphosphate + L-Isoleucyl-tRNA(Ile) (R03656, EC 6.1.1.5). Catalysed by isoleucyl-tRNA synthetase: TGRD_607, TGRD_617.
- L-Leucine => L-Leucyl-tRNA. ATP + L-Leucine + tRNA(Leu) <=> AMP + Diphosphate + L-Leucyl-tRNA (R03657, EC 6.1.1.4). Catalysed by leucyl-tRNA synthetase: TGRD_325, TGRD_328.
- L-Lysine => L-Lysyl-tRNA. ATP + L-Lysine + tRNA(Lys) <=> AMP + Diphosphate + L-Lysyl-tRNA (R03658, EC 6.1.1.6). Catalysed by lysyl-tRNA synthetase, class II: TGRD_637, TGRD_648.
- L-Methionine => L-Methionyl-tRNA. ATP + L-Methionine + tRNA(Met) <=> AMP + Diphosphate + L-Methionyl-tRNA (R03659, EC 6.1.1.10). Catalysed by methionyl-tRNA synthetase: TGRD_346, TGRD_350.
- L-Methionyl-tRNA + 10-Formyltetrahydrofolate <=> Tetrahydrofolate + N-Formylmethionyl-tRNA (R03940, EC 2.1.2.9). Catalysed by methionyl-tRNA formyltransferase: TGRD_010.
- L-Phenylalanine => L-Phenylalanyl-tRNA(Phe). ATP + L-Phenylalanine + tRNA(Phe) <=> AMP + Diphosphate + L-Phenylalanyl-tRNA(Phe) (R03660, EC 6.1.1.20). Catalysed by phenylalanyl-tRNA synthetase alpha chain: TGRD_295, TGRD_292; phenylalanyl-tRNA synthetase beta chain: TGRD_296.
- L-Proline => L-Prolyl-tRNA(Pro). ATP + L-Proline + tRNA(Pro) <=> AMP + Diphosphate + L-Prolyl-tRNA(Pro) (R03661, EC 6.1.1.15). Catalysed by prolyl-tRNA synthetase: TGRD_408, TGRD_412.
- L-Serine => L-Seryl-tRNA(Ser). ATP + L-Serine + tRNA(Ser) <=> AMP + Diphosphate + L-Seryl-tRNA(Ser) (R03662, EC 6.1.1.11). Catalysed by seryl-tRNA synthetase: TGRD_024.
- L-Threonine => L-Threonyl-tRNA(Thr). ATP + L-Threonine + tRNA(Thr) <=> AMP + Diphosphate + L-Threonyl-tRNA(Thr) (R03663, EC 6.1.1.3). Catalysed by threonyl-tRNA synthetase: TGRD_250, TGRD_251.
- L-Tryptophan => L-Tryptophanyl-tRNA(Trp). ATP + L-Tryptophan + tRNA(Trp) <=> AMP + Diphosphate + L-Tryptophanyl-tRNA(Trp) (R03664, EC 6.1.1.2). Catalysed by tryptophanyl-tRNA synthetase: TGRD_295, TGRD_299.
- L-Valine => L-Valyl-tRNA(Val). ATP + L-Valine + tRNA(Val) <=> AMP + Diphosphate + L-Valyl-tRNA(Val) (R03665, EC 6.1.1.9). Catalysed by valyl-tRNA synthetase: TGRD_545, TGRD_555.
- L-Aspartate => L-Aspartyl-tRNA(Asp). tRNA(Asp) + L-Aspartate + ATP <=> L-Aspartyl-tRNA(Asp) + Diphosphate + AMP (R05577, EC 6.1.1.12). Catalysed by aspartyl-tRNA synthetase: TGRD_332, TGRD_335.
- L-Glutamate => L-Glutamyl-tRNA(Glu). tRNA(Glu) + L-Glutamate + ATP <=> L-Glutamyl-tRNA(Glu) + Diphosphate + AMP (R05578, EC 6.1.1.24). Catalysed by nondiscriminating glutamyl-tRNA synthetase: TGRD_542.
- L-Serine => L-Seryl-tRNA(Sec). ATP + L-Serine + tRNA(Sec) <=> AMP + Diphosphate + L-Seryl-tRNA(Sec) (R08218, EC 6.1.1.11). Catalysed by seryl-tRNA synthetase: TGRD_024.

## Other genes on the map
- TGRD_tRNA31: tRNA-Cys [K14222]
- TGRD_tRNA23: tRNA-His [K14226]
- TGRD_tRNA25: tRNA-Phe [K14231]
